Glycerolipid metabolism in unclassified Sutterella (metagenomic species pangenome msp_1823)
Subsystem of Gut microbiome atlas model msp_1823, a genome-scale metabolic model of unclassified Sutterella (metagenomic species pangenome msp_1823). It holds 9 reactions.
The model file names no subsystems; reactions are grouped by the subsystem or pathway that their identifiers have in BiGG, VMH, KEGG or MetaCyc, so a group may be only a fragment of its pathway.

1. Glycerol:NAD+ oxidoreductase, EC 1.1.1.6
   NADH + H+ + Glycerone => NAD + Glycerol  (cytosol)

2. ATP:glycerol 3-phosphotransferase, EC 2.7.1.30
   ATP + Glycerol => ADP + Glycerol-3-phosphate  (cytosol)

3. Glycerol:NAD+ oxidoreductase, EC 1.1.1.1, 1.1.1.2, 1.1.1.21, 1.1.1.72
   NADH + H+ + D-Glyceraldehyde => NAD + Glycerol  (cytosol)

4. Glycerol:NADP+ oxidoreductase, EC 1.1.1.1, 1.1.1.2, 1.1.1.21, 1.1.1.72
   NADPH + H+ + D-Glyceraldehyde => NADP + Glycerol  (cytosol)

5. D-Glyceraldehyde:NAD+ oxidoreductase, EC 1.2.1.3
   H2O + NAD + D-Glyceraldehyde => NADH + 2 H+ + Glycerate  (cytosol)

6. 1-acylglycerol-3-phosphate O-acyltransferase, EC 2.3.1.51
   1-Acyl-sn-glycerol 3-phosphate + Acyl-CoA => CoA + 1,2-diacyl-sn-glycerol 3-phosphate  (cytosol)

7. Phosphatidylglycerol:membrane-derived-oligosaccharide-D-glucose, EC 2.7.8.20
   Phosphatidylglycerol + Diglucosyl-diacylglycerol <=> 1,2-Diacyl-sn-glycerol + Glycerophosphoglycoglycerolipid  (cytosol)

8. ATP:1,2-diacylglycerol 3-phosphotransferase, EC 2.7.1.107
   ATP + 1,2-Diacyl-sn-glycerol => ADP + 1,2-diacyl-sn-glycerol 3-phosphate  (cytosol)

9. UDPglucose:1,2-diacylglycerol 3-D-glucosyltransferase, EC 2.4.1.157
   UDP-glucose + 1,2-Diacyl-sn-glycerol <=> UDP + Glcbeta1->3acyl2Gro  (cytosol)